A KEGG organism pathway
Organism: Marnyiella aurantia (Prokaryotes > Bacteria > Bacteroidota > Marnyiella)
The steps and any description are KEGG's general ones. This genome's genes are matched to them by orthology.
Only part of this genome's gene assignments is listed here.

Reactions:
  Acetyl-CoA => Acetoacetyl-CoA. 2 Acetyl-CoA <=> CoA + Acetoacetyl-CoA (R00238, EC 2.3.1.9). Catalysed by acetyl-CoA C-acetyltransferase: H1R16_11870.
  (2S)-Ethylmalonyl-CoA <=> (2R)-Ethylmalonyl-CoA (R09979, EC 5.1.99.1). Catalysed by methylmalonyl-CoA/ethylmalonyl-CoA epimerase: mce (H1R16_10175).
  (S)-Methylmalonyl-CoA => (R)-Methylmalonyl-CoA. (R)-Methylmalonyl-CoA <=> (S)-Methylmalonyl-CoA (R02765, EC 5.1.99.1). Catalysed by methylmalonyl-CoA/ethylmalonyl-CoA epimerase: mce.
  Hydrogen peroxide => Oxygen. 2 Hydrogen peroxide <=> Oxygen + 2 H2O (R00009, EC 1.11.1.6). Catalysed by catalase: H1R16_02635.
  Glycine => Ammonia. Glycine + Tetrahydrofolate + NAD+ <=> 5,10-Methylenetetrahydrofolate + Ammonia + CO2 + NADH + H+ (R01221, EC 1.4.1.27). Catalysed by glycine cleavage system P protein (glycine dehydrogenase): gcvP (H1R16_11720); dihydrolipoyl dehydrogenase: lpdA (H1R16_00725), lpdA (H1R16_11445); glycine cleavage system T protein (aminomethyltransferase): gcvT (H1R16_12130); glycine cleavage system H protein: gcvH (H1R16_05455).
  (S)-Malate <=> Oxaloacetate. (S)-Malate + NAD+ <=> Oxaloacetate + NADH + H+ (R00342, EC 1.1.1.37). Catalysed by malate dehydrogenase: H1R16_00245.
  Formate <=> CO2. Formate + NAD+ <=> H+ + CO2 + NADH (R00519, EC 1.17.1.9). Catalysed by formate dehydrogenase major subunit: fdhF (H1R16_07330).
  L-Glutamate => L-Glutamine. ATP + L-Glutamate + Ammonia <=> ADP + Orthophosphate + L-Glutamine (R00253, EC 6.3.1.2). Catalysed by glutamine synthetase: H1R16_08020.
  Acetate => Acetyl-CoA. ATP + Acetate + CoA <=> AMP + Diphosphate + Acetyl-CoA (R00235, EC 6.2.1.1). Catalysed by acetyl-CoA synthetase: acs (H1R16_03455).

The pathway described above: Glyoxylate and dicarboxylate metabolism - Marnyiella aurantia
KEGG pathway cbau00630
Class: Metabolism > Carbohydrate metabolism

Modules complete in this genome:
  Glycine cleavage system (M00621)
